A KEGG organism pathway
Organism: Macrococcus animalis (Prokaryotes > Bacteria > Bacilli > Macrococcus)
Derived from the reference map by orthology, which does not show that the pathway is active here.
Only part of this genome's gene assignments is listed here.

## Reactions
- Pyruvate + L-Aspartate 4-semialdehyde => (2S,4S)-4-Hydroxy-2,3,4,5-tetrahydrodipicolinate. L-Aspartate 4-semialdehyde + Pyruvate <=> (2S,4S)-4-Hydroxy-2,3,4,5-tetrahydrodipicolinate + H2O (R10147, EC 4.3.3.7). Catalysed by 4-hydroxy-tetrahydrodipicolinate synthase: dapA (ACMGE9_03825), dapA (ACMGE9_12815).
- (2S,4S)-4-Hydroxy-2,3,4,5-tetrahydrodipicolinate => 2,3,4,5-Tetrahydrodipicolinate. 2,3,4,5-Tetrahydrodipicolinate + NAD+ + H2O <=> (2S,4S)-4-Hydroxy-2,3,4,5-tetrahydrodipicolinate + NADH + H+ (R04198, EC 1.17.1.8). Catalysed by 4-hydroxy-tetrahydrodipicolinate reductase: dapB (ACMGE9_12810).
- (2S,4S)-4-Hydroxy-2,3,4,5-tetrahydrodipicolinate => 2,3,4,5-Tetrahydrodipicolinate. 2,3,4,5-Tetrahydrodipicolinate + NADP+ + H2O <=> (2S,4S)-4-Hydroxy-2,3,4,5-tetrahydrodipicolinate + NADPH + H+ (R04199, EC 1.17.1.8). Catalysed by 4-hydroxy-tetrahydrodipicolinate reductase: dapB.

## Other genes on the map
- ACMGE9_12820: aspartate-semialdehyde dehydrogenase [K00133; EC 1.2.1.11]

This pathway is Monobactam biosynthesis - Macrococcus animalis.
KEGG pathway manm00261
Class: Metabolism > Biosynthesis of other secondary metabolites

Monobactams are beta-lactam antibiotics containing a monocyclic beta-lactam nucleus, which is structurally different from penicillin and cephalosporin core structures with another fused ring. This diagram shows biosynthesis of nocardicin A, a naturally occurring monobactam, via the pentapeptide formed by condensation of L-4-hydroxyphenylglycine (L-pHPG), L-arginine and L-serine. Other naturally occurring monobactams are also shown but the biosynthetic pathway is not yet fully characterized. Sulfazecin and other 3-aminomonobactamic acid derivatives are derived from serine or threonine, and tabtoxinine-beta-lactam is a phytotoxin. Aztreonam, a synthetic monobactam originally isolated as SQ 26,180 from Chromobacterium violaceum, is the first clinically used monobactam.
